Organism: Ricinus communis
Source: CastorbeanCyc enzyme list, placed on PMN pathways by enzyme name (computationally predicted pathway/genome database)

Reactions in order:
1. α-D-galactopyranose + ATP => H+ + α-D-galactose 1-phosphate + ADP (EC 2.7.1.6)
   enzyme: galactokinase, encoded by 50355.T000001, 29889.T000090
2. H+ + α-D-galactose 1-phosphate + UTP => UDP-α-D-galactose + diphosphate (EC 2.7.7.10, 2.7.7.64)
   enzyme: UDP-galactose pyrophosphorylase, encoded by 29950.T000022, 29648.T000056
3. UDP-α-D-galactose <=> UDP-α-D-glucose (EC 5.1.3.2)
   enzyme: UDP-glucose 4-epimerase, encoded by 60612.T000001, 30190.T000082, 30190.T000395, 29889.T000090

Genes (7): 50355.T000001, 29889.T000090, 29950.T000022, 29648.T000056, 60612.T000001, 30190.T000082, 30190.T000395

Pathway name: D-galactose detoxification

Identifier: PWY-3821
Synonyms: UDP-D-galatose biosynthesis (from D-galactose)
Pathway class: Detoxification
Linked pathways: UDP-α-D-glucose -> UDP-α-D-xylose biosynthesis -> sucrose biosynthesis I (from photosynthesis)
Evidence in the reference record: computational

Summary (from the reference record of this pathway):
Even at low concentrations, free galactose and its derivatives are toxic to plants. This has been shown to be due to the inhibition of incorporation of glucose into cellulose, which in turns results in an inhibition of elongation of growth. However the molecular basis galactose toxicity is unclear. Feeding inhibitory concentrations of external galactose to intact roots is linked to an increase in galactose-1-phosphate but a decrease of UDP-galactose. It was shown that galactose-1-phosphate can act as a competitive inhibitor of UTP:glucose-1-phosphate uridyl transferase thereby inhibiting the formation of UDP-glucose, a precursor of cellulose biosynthesis (note that it was subsequently argued that the concentration of galactose-1-phosphate used in the experiment is unlikely to be physiological [PMID 9225860]. Other studies using galactose-resistant cell lines offered UDP-galactose as the main toxic metabolite (resistant lines were characterized by increased levels of UDP-galactose-4-epimerase). Irrespective of the exact mode of toxicity, plants must exercise a tight control over the levels of free galactose and its phosphorylated derivatives. Although galactose degradation is often understood to occur via the transfer of the UDP moiety of UDP-glucose to galactose-1-phosphate to form UDP-galactose (Leloir pathway, see galactose degradation I (Leloir pathway)), the degradation of galactose has also been shown in plants to occur via the conversion of galactose-1-phosphate to UDP-galactose by an uridyltransferase using UTP as uridine diphosphate source. The uridylation of galactose-1-phosphate is followed by the epimerization of UDP-galactose into UDP-glucose which is thought to play a central role as 'branch point' metabolite (formation of glucose-1-phosphate for energy needs, synthesis of transportable sucrose, or cell-wall synthesis in developing seedlings).
